L-alanine degradation via transaminase pathway in Schistosoma mattheei

Class: Amino-acid degradation. Proteins placed by automatic annotation (unreviewed entries).

Sub-pathway: pyruvate from L-alanine
Step 1 of 1: alanine transaminase (EC 2.6.1.2). Genes: SMTD_LOCUS5624 (A0A183NU38), SMTD_LOCUS9277 (A0A183P4J2)
  L-alanine + 2-oxoglutarate = pyruvate + L-glutamate [RHEA:19453]
